MapMan bin: Protein homeostasis > ubiquitin-proteasome system > ubiquitin-fold protein conjugation > ubiquitin conjugation (ubiquitylation) > ubiquitin-ligase E3 activities > RING-domain E3 ligase activities > RING-HC-class E3 ligase
Species: Magnolia biondii
Database: MapMan bin assignment (PLAZA 5.0)
Identifier: 19.2.2.1.4.3.2
Parent bin: Protein homeostasis > ubiquitin-proteasome system > ubiquitin-fold protein conjugation > ubiquitin conjugation (ubiquitylation) > ubiquitin-ligase E3 activities > RING-domain E3 ligase activities

Genes assigned to this bin (35):
- MBI15_g34419_MAGBIO
- MBI18_g24157_MAGBIO
- MBI18_g37679_MAGBIO
- MBI18_g33391_MAGBIO
- MBI11_g18546_MAGBIO
- MBI07_g16925_MAGBIO
- MBI05_g30237_MAGBIO
- MBI14_g33672_MAGBIO
- MBI16_g32008_MAGBIO
- MBI14_g08079_MAGBIO
- MBI13_g29634_MAGBIO
- MBI14_g40985_MAGBIO
- MBI19_g23212_MAGBIO
- MBI14_g31686_MAGBIO
- MBI04_g09531_MAGBIO
- MBI19_g23210_MAGBIO
- MBI04_g33644_MAGBIO
- MBI10_g42237_MAGBIO
- MBI14_g31253_MAGBIO
- MBI11_g00278_MAGBIO
- MBI19_g23214_MAGBIO
- MBI12_g15172_MAGBIO
- MBI19_g23211_MAGBIO
- MBI04_g29825_MAGBIO
- MBI19_g23213_MAGBIO
- MBI16_g15531_MAGBIO
- MBI17_g17897_MAGBIO
- MBI06_g32177_MAGBIO
- MBI10_g20268_MAGBIO
- MBI18_g12048_MAGBIO
- MBI11_g36297_MAGBIO
- MBI07_g16924_MAGBIO
- MBI17_g43192_MAGBIO
- MBI16_g20733_MAGBIO
- MBI04_g29832_MAGBIO
